Organism: Solanum tuberosum
Source: MapMan bin assignment (PLAZA 5.0)

Phytoene synthase (4):
- LOC102589336 (phytoene synthase 2, chloroplastic)
- LOC102593756 (phytoene synthase 1, chloroplastic)
- PGSC0003DMG400019372
- PGSC0003DMG400029005

Phytoene desaturase (1):
LOC102577582

Zeta-carotene isomerase (1):
LOC102600257

Zeta-carotene desaturase (1):
LOC102598493

Lycopene epsilon cyclase (1):
LOC102577922

Lycopene beta cyclase (3):
LOC102595971, LOC102597428, PGSC0003DMG400005886

Isomerase (1):
LOC102591604

MapMan bin: Secondary metabolism > terpenoids > carotenoid biosynthesis > carotenes
Identifier: 9.1.6.1
Parent bin: Secondary metabolism > terpenoids > carotenoid biosynthesis
Child terms with annotated genes: Secondary metabolism > terpenoids > carotenoid biosynthesis > carotenes > phytoene synthase (PSY) (4); Secondary metabolism > terpenoids > carotenoid biosynthesis > carotenes > phytoene desaturase (PDS) (1); Secondary metabolism > terpenoids > carotenoid biosynthesis > carotenes > zeta-carotene isomerase (Z-ISO) (1); Secondary metabolism > terpenoids > carotenoid biosynthesis > carotenes > zeta-carotene desaturase (ZDS) (1); Secondary metabolism > terpenoids > carotenoid biosynthesis > carotenes > lycopene epsilon cyclase (LCY-e) (1); Secondary metabolism > terpenoids > carotenoid biosynthesis > carotenes > lycopene beta cyclase (LCY-b) (3); Secondary metabolism > terpenoids > carotenoid biosynthesis > carotenes > carotenoid isomerase (CrtISO) (1)
